NAD(+) biosynthesis in Roseburia hominis A2-183

Class: Cofactor biosynthesis. Proteins placed by automatic annotation (unreviewed entries).

Sub-pathway: iminoaspartate from L-aspartate (dehydrogenase route)
Step 1 of 1: aspartate dehydrogenase (EC 1.4.1.21). Genes: nadX (RHOM_09620, G2SXC1)
  L-aspartate + NAD(+) + H2O = oxaloacetate + NH4(+) + NADH + H(+) [RHEA:11788]
  L-aspartate + NADP(+) + H2O = oxaloacetate + NH4(+) + NADPH + H(+) [RHEA:11784]

Sub-pathway: iminoaspartate from L-aspartate (oxidase route)
Step 1 of 1: L-aspartate oxidase (EC 1.4.3.16). Genes: RHOM_07320 (G2SWQ1)
  L-aspartate + O2 = iminosuccinate + H2O2 [RHEA:25876]

Sub-pathway: nicotinate D-ribonucleotide from nicotinate
Step 1 of 1: nicotinate phosphoribosyltransferase (EC 6.3.4.21). Genes: RHOM_11860 (G2T435)
  5-phospho-alpha-D-ribose 1-diphosphate + nicotinate + ATP + H2O = nicotinate beta-D-ribonucleotide + ADP + phosphate + diphosphate [RHEA:36163]

Sub-pathway: quinolinate from iminoaspartate
Step 1 of 1: quinolinate synthase (EC 2.5.1.72). Genes: RHOM_14835 (G2T5S7)
  iminosuccinate + dihydroxyacetone phosphate = quinolinate + phosphate + 2 H2O + H(+) [RHEA:25888]

Sub-pathway: nicotinate D-ribonucleotide from quinolinate
Step 1 of 1: nicotinate-nucleotide diphosphorylase (carboxylating) (EC 2.4.2.19). Genes: RHOM_07325 (G2SWQ2)
  nicotinate beta-D-ribonucleotide + CO2 + diphosphate = quinolinate + 5-phospho-alpha-D-ribose 1-diphosphate + 2 H(+) [RHEA:12733]

Sub-pathway: deamido-NAD(+) from nicotinate D-ribonucleotide
Step 1 of 1: nicotinate-nucleotide adenylyltransferase (EC 2.7.7.18). Genes: nadD (RHOM_07560, G2SWU9)
  nicotinate beta-D-ribonucleotide + ATP + H(+) = deamido-NAD(+) + diphosphate [RHEA:22860]

Sub-pathway: NAD(+) from deamido-NAD(+) (L-Gln route)
Step 1 of 1: NAD(+) synthase (glutamine-hydrolyzing) (EC 6.3.5.1). Genes: nadE (RHOM_04490, G2T275)
  deamido-NAD(+) + L-glutamine + ATP + H2O = L-glutamate + AMP + diphosphate + NAD(+) + H(+) [RHEA:24384]
